Oxidative Phosphorylation in Aequorivita capsosiphonis DSM 23843
Subsystem of EMBL GEMs Aequorivita capsosiphonis DSM 23843, a genome-scale metabolic model of Aequorivita capsosiphonis DSM 23843. It holds 14 reactions and 16 genes.
The model file names no subsystems; reactions are grouped by the subsystem or pathway that their identifiers have in BiGG, VMH, KEGG or MetaCyc, so a group may be only a fragment of its pathway.

1. Glucose dehydrogenase (ubiquinone-8 as acceptor) (periplasm)
   Ubiquinone-8 [cytosol] + D-Glucose [periplasm] + H2O [periplasm] -> Ubiquinol-8 [cytosol] + D-Gluconate [periplasm] + H+ [periplasm]
   Genes: WP_026449589.1 or WP_026451897.1

2. NADH dehydrogenase (ubiquinone-8 )
   H+ + Nicotinamide adenine dinucleotide - reduced + Ubiquinone-8 -> Nicotinamide adenine dinucleotide + Ubiquinol-8  (cytosol)
   Genes: WP_026451304.1

3. NADPH Quinone Reductase (Ubiquinone-8)
   H+ + Nicotinamide adenine dinucleotide phosphate - reduced + Ubiquinone-8 -> Nicotinamide adenine dinucleotide phosphate + Ubiquinol-8  (cytosol)
   Genes: WP_026450191.1

4. NAD transhydrogenase, EC 1.6.1.3
   Nicotinamide adenine dinucleotide + Nicotinamide adenine dinucleotide phosphate - reduced -> Nicotinamide adenine dinucleotide - reduced + Nicotinamide adenine dinucleotide phosphate  (cytosol)
   Genes: (WP_026450974.1 and WP_026450976.1) or (WP_026450974.1 and WP_026450975.1 and WP_026450976.1)

5. Pyruvate oxidase
   H2O + Pyruvate + Ubiquinone-8 -> Acetate + CO2 + Ubiquinol-8  (cytosol)
   Genes: WP_026449833.1

6. QRr
   H+ + Nicotinamide adenine dinucleotide phosphate - reduced + Ubiquinone -> Nicotinamide adenine dinucleotide phosphate + Ubiquinol  (cytosol)
   Genes: WP_026451935.1

7. NAD(P) transhydrogenase, EC 1.6.1.1
   Nicotinamide adenine dinucleotide - reduced [cytosol] + Nicotinamide adenine dinucleotide phosphate [cytosol] + 2 H+ [extracellular space] -> 2 H+ [cytosol] + Nicotinamide adenine dinucleotide [cytosol] + Nicotinamide adenine dinucleotide phosphate - reduced [cytosol]
   Genes: WP_026450974.1 and WP_026450976.1

8. NAD(P) transhydrogenase (periplasm), EC 1.6.1.1
   Nicotinamide adenine dinucleotide - reduced [cytosol] + Nicotinamide adenine dinucleotide phosphate [cytosol] + 2 H+ [periplasm] -> 2 H+ [cytosol] + Nicotinamide adenine dinucleotide [cytosol] + Nicotinamide adenine dinucleotide phosphate - reduced [cytosol]
   Genes: WP_026450974.1 and WP_026450976.1

9. Thioredoxin reductase (NADPH), EC 1.8.1.9
   H+ + Nicotinamide adenine dinucleotide phosphate - reduced + Oxidized thioredoxin -> Nicotinamide adenine dinucleotide phosphate + Reduced thioredoxin  (cytosol)
   Genes: WP_026449931.1 or WP_026450179.1 or WP_026450330.1 or WP_026450879.1 or WP_026451028.1 or WP_026452434.1 or (WP_026450179.1 and WP_026450879.1) or (WP_026450179.1 and WP_026451277.1)

10. Trithionate Reductase
   Ubiquinol-8 [cytosol] + Trithionate [extracellular space] -> 4 H+ [cytosol] + Ubiquinone-8 [cytosol] + Sulfite [extracellular space] + Thiosulfate [extracellular space]

11. Cytochrome oxidase bd (menaquinol-8: 2 protons) (periplasm)
   2 H+ [cytosol] + Menaquinol 8 [cytosol] + 0.5 O2 [cytosol] -> H2O [cytosol] + Menaquinone 8 [cytosol] + 2 H+ [periplasm]

12. NADH dehydrogenase (menaquinone-8 & 0 protons)
   H+ + Menaquinone 8 + Nicotinamide adenine dinucleotide - reduced -> Menaquinol 8 + Nicotinamide adenine dinucleotide  (cytosol)
   Genes: WP_026451304.1

13. NADH dehydrogenase (demethylmenaquinone-8 & 0 protons)
   2-Demethylmenaquinone 8 + H+ + Nicotinamide adenine dinucleotide - reduced -> 2-Demethylmenaquinol 8 + Nicotinamide adenine dinucleotide  (cytosol)
   Genes: WP_026451304.1

14. Trimethylamine N-oxide reductase (demethylmenaquinol 8)
   2-Demethylmenaquinol 8 [cytosol] + H+ [extracellular space] + Trimethylamine N-oxide [extracellular space] -> 2-Demethylmenaquinone 8 [cytosol] + H2O [extracellular space] + Trimethylamine [extracellular space]

Genes: WP_026449589.1, WP_026451897.1, WP_026451304.1, WP_026450191.1, WP_026450974.1, WP_026450976.1, WP_026450975.1, WP_026449833.1, WP_026451935.1, WP_026449931.1, WP_026450179.1, WP_026450330.1, WP_026450879.1, WP_026451028.1, WP_026452434.1, WP_026451277.1